DNA replication in Postia placenta MAD-698-R-SB12

Class: Genetic information processing. Proteins placed by automatic annotation (unreviewed entries).

Member: ribonucleoside-diphosphate reductase (EC 1.17.4.1). Genes: POSPLADRAFT_1068157 (A0A1X6MJE3)
  a 2'-deoxyribonucleoside 5'-diphosphate + [thioredoxin]-disulfide + H2O = a ribonucleoside 5'-diphosphate + [thioredoxin]-dithiol [RHEA:23252]
